alpha-Linolenic acid metabolism in unclassified Clostridiales Family XIII. Incertae Sedis (metagenomic species pangenome msp_0851)
Subsystem of Gut microbiome atlas model msp_0851, a genome-scale metabolic model of unclassified Clostridiales Family XIII. Incertae Sedis (metagenomic species pangenome msp_0851). It holds 3 reactions.
The model file names no subsystems; reactions are grouped by the subsystem or pathway that their identifiers have in BiGG, VMH, KEGG or MetaCyc, so a group may be only a fragment of its pathway.

reaction | equation | compartment | EC | gene rule | PMID
rxn07679 | H2O + trans-2-Enoyl-OPC8-CoA → 3-Hydroxy-OPC8-CoA | cytosol | 4.2.1.17, 4.2.1.74 | - | -
rxn07683 | H2O + trans-2-Enoyl-OPC6-CoA → 3-Hydroxy-OPC6-CoA | cytosol | 4.2.1.17, 4.2.1.74 | - | -
rxn07687 | H2O + trans-2-Enoyl-OPC4-CoA → 3-Hydroxy-OPC4-CoA | cytosol | 4.2.1.17, 4.2.1.74 | - | -